A KEGG organism pathway
Organism: Thermoflavifilum sp. (Prokaryotes > Bacteria > Bacteroidota > Thermoflavifilum)
The steps and any description are KEGG's general ones. This genome's genes are matched to them by orthology.

Reaction sequence 1:
(1) D-Glyceraldehyde 3-phosphate + Pyruvate <=> 1-Deoxy-D-xylulose 5-phosphate. Pyruvate + D-Glyceraldehyde 3-phosphate <=> 1-Deoxy-D-xylulose 5-phosphate + CO2 (R05636, EC 2.2.1.7). Catalysed by 1-deoxy-D-xylulose-5-phosphate synthase: IMW88_06325.
(2) 1-Deoxy-D-xylulose 5-phosphate => 2-C-Methyl-D-erythritol 4-phosphate. 2-C-Methyl-D-erythritol 4-phosphate + NADP+ <=> 1-Deoxy-D-xylulose 5-phosphate + NADPH + H+ (R05688, EC 1.1.1.267). Catalysed by 1-deoxy-D-xylulose-5-phosphate reductoisomerase: IMW88_02110.
(3) 2-C-Methyl-D-erythritol 4-phosphate => 4-(Cytidine 5'-diphospho)-2-C-methyl-D-erythritol. 2-C-Methyl-D-erythritol 4-phosphate + CTP <=> 4-(Cytidine 5'-diphospho)-2-C-methyl-D-erythritol + Diphosphate (R05633, EC 2.7.7.60). Catalysed by 2-C-methyl-D-erythritol 4-phosphate cytidylyltransferase: IMW88_01565.
(4) 4-(Cytidine 5'-diphospho)-2-C-methyl-D-erythritol => 2-Phospho-4-(cytidine 5'-diphospho)-2-C-methyl-D-erythritol. 4-(Cytidine 5'-diphospho)-2-C-methyl-D-erythritol + ATP <=> 2-Phospho-4-(cytidine 5'-diphospho)-2-C-methyl-D-erythritol + ADP (R05634, EC 2.7.1.148). Catalysed by 4-diphosphocytidyl-2-C-methyl-D-erythritol kinase: IMW88_10255.
(5) 2-Phospho-4-(cytidine 5'-diphospho)-2-C-methyl-D-erythritol => 2-C-Methyl-D-erythritol 2,4-cyclodiphosphate. 2-Phospho-4-(cytidine 5'-diphospho)-2-C-methyl-D-erythritol <=> 2-C-Methyl-D-erythritol 2,4-cyclodiphosphate + CMP (R05637, EC 4.6.1.12). Catalysed by 2-C-methyl-D-erythritol 2,4-cyclodiphosphate synthase: IMW88_06535.
(6) 2-C-Methyl-D-erythritol 2,4-cyclodiphosphate => 1-Hydroxy-2-methyl-2-butenyl 4-diphosphate. 2-C-Methyl-D-erythritol 2,4-cyclodiphosphate + 2 Reduced ferredoxin <=> 1-Hydroxy-2-methyl-2-butenyl 4-diphosphate + H2O + 2 Oxidized ferredoxin (R08689, EC 1.17.7.1). Catalysed by (E)-4-hydroxy-3-methylbut-2-enyl-diphosphate synthase: ispG (IMW88_04865). Alternatively: 1-Hydroxy-2-methyl-2-butenyl 4-diphosphate + H2O + Oxidized flavodoxin <=> 2-C-Methyl-D-erythritol 2,4-cyclodiphosphate + Reduced flavodoxin (R10859, EC 1.17.7.3). Catalysed by (E)-4-hydroxy-3-methylbut-2-enyl-diphosphate synthase: ispG.
(7) 1-Hydroxy-2-methyl-2-butenyl 4-diphosphate => Isopentenyl diphosphate. 1-Hydroxy-2-methyl-2-butenyl 4-diphosphate + 2 Reduced ferredoxin + 2 H+ <=> Isopentenyl diphosphate + 2 Oxidized ferredoxin + H2O (R05884, EC 1.17.7.4). Catalysed by 4-hydroxy-3-methylbut-2-en-1-yl diphosphate reductase: IMW88_00560.
(8) Isopentenyl diphosphate <=> Dimethylallyl diphosphate (R01123, EC 5.3.3.2). Catalysed by isopentenyl-diphosphate Delta-isomerase: idi (IMW88_05705).

Reaction sequence 2:
(1) Dimethylallyl diphosphate + Isopentenyl diphosphate => Geranyl diphosphate. Dimethylallyl diphosphate + Isopentenyl diphosphate <=> Diphosphate + Geranyl diphosphate (R01658, EC 2.5.1.1). Catalysed by geranylgeranyl diphosphate synthase, type II: IMW88_00650.
(2) Geranyl diphosphate + Isopentenyl diphosphate => trans,trans-Farnesyl diphosphate. Geranyl diphosphate + Isopentenyl diphosphate <=> Diphosphate + trans,trans-Farnesyl diphosphate (R02003, EC 2.5.1.10). Catalysed by geranylgeranyl diphosphate synthase, type II: IMW88_00650.
(3) trans,trans-Farnesyl diphosphate + Isopentenyl diphosphate => Geranylgeranyl diphosphate. trans,trans-Farnesyl diphosphate + Isopentenyl diphosphate <=> Diphosphate + Geranylgeranyl diphosphate (R02061, EC 2.5.1.29). Catalysed by geranylgeranyl diphosphate synthase, type II: IMW88_00650.

Further reactions:
- Acetyl-CoA <=> Acetoacetyl-CoA. 2 Acetyl-CoA <=> CoA + Acetoacetyl-CoA (R00238, EC 2.3.1.9). Catalysed by acetyl-CoA C-acetyltransferase: IMW88_00140.
- trans-Anhydromevalonate 5-phosphate => Isopentenyl phosphate. trans-Anhydromevalonate 5-phosphate <=> Isopentenyl phosphate + CO2 (R12895, EC 4.1.1.126). Catalysed by flavin prenyltransferase: IMW88_07825.
- 1-Hydroxy-2-methyl-2-butenyl 4-diphosphate => Dimethylallyl diphosphate. Dimethylallyl diphosphate + 2 Oxidized ferredoxin + H2O <=> 1-Hydroxy-2-methyl-2-butenyl 4-diphosphate + 2 Reduced ferredoxin + 2 H+ (R08210, EC 1.17.7.4). Catalysed by 4-hydroxy-3-methylbut-2-en-1-yl diphosphate reductase: IMW88_00560.
- trans,trans-Farnesyl diphosphate => di-trans,poly-cis-Undecaprenyl diphosphate. trans,trans-Farnesyl diphosphate + 8 Isopentenyl diphosphate <=> di-trans,poly-cis-Undecaprenyl diphosphate + 8 Diphosphate (R06447, EC 2.5.1.31). Catalysed by undecaprenyl diphosphate synthase: IMW88_06085.
- trans,trans-Farnesyl diphosphate => all-trans-Octaprenyl diphosphate. trans,trans-Farnesyl diphosphate + 5 Isopentenyl diphosphate <=> all-trans-Octaprenyl diphosphate + 5 Diphosphate (R09248, EC 2.5.1.90). Catalysed by octaprenyl-diphosphate synthase: IMW88_07025.

Name of this pathway: Terpenoid backbone biosynthesis - Thermoflavifilum sp.
KEGG pathway theo00900
Class: Metabolism > Metabolism of terpenoids and polyketides

Modules complete in this genome:
- C10-C20 isoprenoid biosynthesis, bacteria (M00364)
- C5 isoprenoid biosynthesis, non-mevalonate pathway (M00096)
